L-isoleucine biosynthesis in Oceanobacillus sojae

Class: Amino-acid biosynthesis. Proteins placed by automatic annotation (unreviewed entries).

Sub-pathway: L-isoleucine from 2-oxobutanoate
Step 1 of 4: acetolactate synthase (EC 2.2.1.6). Genes: alsS (OSO01_23720, A0A511ZJK1), ilvH (OSO01_23710, A0A511ZJK4)
  2 pyruvate + H(+) = (2S)-2-acetolactate + CO2 [RHEA:25249]
Step 2 of 4: ketol-acid reductoisomerase (NADP(+)) (EC 1.1.1.86); ketol-acid reductoisomerase [NAD(P)(+)] (EC 1.1.1.383). Genes: ilvC1 (OSO01_23700, A0A511ZJL0)
  (2R)-2,3-dihydroxy-3-methylbutanoate + NADP(+) = (2S)-2-acetolactate + NADPH + H(+) [RHEA:22068]
  (2R,3R)-2,3-dihydroxy-3-methylpentanoate + NADP(+) = (S)-2-ethyl-2-hydroxy-3-oxobutanoate + NADPH + H(+) [RHEA:13493]
Step 3 of 4: dihydroxy-acid dehydratase (EC 4.2.1.9). Genes: ilvD_1 (OSO01_23730, A0A511ZJK0), ilvD_2 (OSO01_25780, A0A511ZK85)
  (2R,3R)-2,3-dihydroxy-3-methylpentanoate = (S)-3-methyl-2-oxopentanoate + H2O [RHEA:27694]
  (2R)-2,3-dihydroxy-3-methylbutanoate = 3-methyl-2-oxobutanoate + H2O [RHEA:24809]
Step 4 of 4: branched-chain-amino-acid transaminase (EC 2.6.1.42). Genes: ilvK (OSO01_23770, A0A511ZJK5)
  L-valine + 2-oxoglutarate = 3-methyl-2-oxobutanoate + L-glutamate [RHEA:24813]
  L-leucine + 2-oxoglutarate = 4-methyl-2-oxopentanoate + L-glutamate [RHEA:18321]
  L-isoleucine + 2-oxoglutarate = (S)-3-methyl-2-oxopentanoate + L-glutamate [RHEA:24801]
